Organism: Vaccinium macrocarpon
Source: MapMan bin assignment (PLAZA 5.0)

Genes assigned to this bin (1):
- vmacro00832

MapMan bin: Nucleotide metabolism > purines > catabolism > ureidoglycine aminohydrolase
Identifier: 6.1.5.9
Parent bin: Nucleotide metabolism > purines > catabolism
